Organism: Rattus norvegicus (translated from human by orthology)
Evidence: text mining, prediction, high-throughput screens or automatic expansion of pathway diagrams; not curated as such by hand

Text-mined or predicted regulation:
1. Mef2a induces transcription of [this gene product] [ExTRI; PMID 15466416]
2. Pitx2 (Pituitary homeobox 2) induces transcription of [this gene product] [ExTRI; PMID 15466416]
3. Transcription factors without a cited paper, each regulates transcription of [this gene product]: A0A8I5ZJF5, A0A8I6AMA1, A6JIQ4, A6KIC0, Atf3, Brf2, Creb1, E2f5, Fosl1, Foxk2, Foxo1, Hinfp, Irf9, Kmt2a, Mxi1, Nfe2l1, Pknox1, Tbp, Tcf7l2, Tead2, Tgif2, Usf2, Zfp644 [ReMap, DoRothEA confidence D]; A0A8I5ZMQ8, A6IHU9, E2f4, Egr1, Esr1, Ets1, Fos, Foxa1, Gata2, Gata3, Hnf4a, Mitf, Spi1, Tal1, Tfap2c, Tp53, Zfp263 [PAZAR, DoRothEA confidence D]; A6IXY6 [ENCODE-proximal]; Myc, Yy1 [ENCODE-proximal, ReMap, DoRothEA confidence D]

Target: Adk
Identifier: A0A0G2K6X9